One subsystem of EMBL GEMs Marinobacter segnicrescens CGMCC 1 6489, a genome-scale metabolic model of Marinobacter segnicrescens CGMCC 1 6489: 80 reactions and 61 genes.
The model file names no subsystems; reactions are grouped by the subsystem or pathway that their identifiers have in BiGG, VMH, KEGG or MetaCyc, so a group may be only a fragment of its pathway.

reaction | equation | compartment | EC | gene rule | PMID
Adenylate kinase | AMP + ATP ⇌ 2 ADP | cytosol | 2.7.4.3 | WP_091852365.1 | -
Adentylate kinase (GTP) | AMP + GTP ⇌ ADP + GDP | cytosol | 2.7.4.4 | WP_091852365.1 | -
Adenylate cyclase | ATP → CAMP + Diphosphate | cytosol | 4.6.1.1 | WP_091848295.1 or WP_091852719.1 | -
3',5'-cyclic-nucleotide phosphodiesterase | CAMP + H2O → AMP + H+ | cytosol | 3.1.4.53 | WP_091851246.1 or WP_091851896.1 or WP_091854035.1 | -
Adenine phosphoribosyltransferase | Adenine + 5-Phospho-alpha-D-ribose 1-diphosphate → AMP + Diphosphate | cytosol | 2.4.2.8 | WP_091852522.1 | -
Ap4A synthetase | 2 ATP + H+ → P1,P4-Bis(5'-adenosyl) tetraphosphate + Diphosphate | cytosol | 2.7.7 | WP_091852448.1 | -
Ap4A hydrolase | P1,P4-Bis(5'-adenosyl) tetraphosphate + H2O → 2 ADP + 2 H+ | cytosol | 3.6.1.41 | WP_091853139.1 or WP_091855198.1 | -
ATP amine hydrolysis (spontaneous) | ATP + H+ + H2O → ITP + Ammonium | cytosol | 3.5.4.18 | none (spontaneous) | -
Adentylate kinase (ITP) | AMP + ITP ⇌ ADP + IDP | cytosol | - | WP_091852365.1 | -
Nucleoside-triphosphatase (ITP) | H2O + ITP → H+ + IDP + Phosphate | cytosol | 3.6.1.5 | WP_091852457.1 | -
Nucleoside triphosphate pyrophosphorylase (itp) | H2O + ITP → H+ + IMP + Diphosphate | cytosol | 3.6.1.8 | WP_091852818.1 | -
5'-nucleotidase (IMP) | H2O + IMP → Inosine + Phosphate | cytosol | 3.1.3.5 | WP_091848428.1 | -
Purine-nucleoside phosphorylase (Inosine) | Inosine + Phosphate ⇌ Hypoxanthine + Alpha-D-Ribose 1-phosphate | cytosol | 2.4.2.15 | - | -
Hypoxanthine dehydrogenase | H2O + Hypoxanthine + NAD+ → H+ + NADH + Xanthine | cytosol | 1.17.1.4 | WP_091848638.1 or WP_091848639.1 or WP_091849571.1 or WP_091849754.1 or (WP_091849545.1 and WP_091849547.1) | -
Purine-nucleoside phosphorylase (Xanthosine) | Phosphate + Xanthosine ⇌ Alpha-D-Ribose 1-phosphate + Xanthine | cytosol | 2.4.2.1 | - | -
Purine-nucleoside phosphorylase (Guanosine) | Guanosine + Phosphate ⇌ Guanine + Alpha-D-Ribose 1-phosphate | cytosol | 2.4.2.15 | - | -
Guanine deaminase | Guanine + H+ + H2O → Ammonium + Xanthine | cytosol | 3.5.4.3 | WP_091849536.1 or WP_091849591.1 | -
Xanthine dehydrogenase | H2O + NAD+ + Xanthine → H+ + NADH + Urate | cytosol | 1.17.1.4 | WP_091848638.1 or WP_091848639.1 or WP_091849571.1 or WP_091849754.1 or (WP_091849545.1 and WP_091849547.1) | -
Guanine phosphoribosyltransferase | Guanine + 5-Phospho-alpha-D-ribose 1-diphosphate → GMP + Diphosphate | cytosol | 2.4.2.8 | WP_091853244.1 | -
Guanylate kinase (GMP:ATP) | ATP + GMP ⇌ ADP + GDP | cytosol | 2.7.4.8 | WP_091850226.1 or WP_091852605.1 | -
5'-nucleotidase (GMP) | GMP + H2O → Guanosine + Phosphate | cytosol | 3.1.3.5 | WP_091848428.1 | -
Pyrimidine-nucleoside phosphorylase (uracil) | Phosphate + Uridine ⇌ Alpha-D-Ribose 1-phosphate + Uracil | cytosol | 2.4.2.3 | - | -
Deoxyuridine phosphorylase | Deoxyuridine + Phosphate ⇌ 2-Deoxy-D-ribose 1-phosphate + Uracil | cytosol | 2.4.2.4 | WP_091854514.1 | -
Purine-nucleoside phosphorylase (Deoxyinosine) | Deoxyinosine + Phosphate ⇌ 2-Deoxy-D-ribose 1-phosphate + Hypoxanthine | cytosol | 2.4.2.4 | - | -
Thymidine phosphorylase | Phosphate + Thymidine ⇌ 2-Deoxy-D-ribose 1-phosphate + Thymine | cytosol | 2.4.2.4 | WP_091854514.1 | -
Hypoxanthine phosphoribosyltransferase (Hypoxanthine) | Hypoxanthine + 5-Phospho-alpha-D-ribose 1-diphosphate → IMP + Diphosphate | cytosol | 2.4.2.8 | WP_091853244.1 | -
Uracil phosphoribosyltransferase | 5-Phospho-alpha-D-ribose 1-diphosphate + Uracil → Diphosphate + UMP | cytosol | 2.4.2.9 | WP_091848581.1 or WP_091851993.1 | -
5'-nucleotidase (UMP) | H2O + UMP → Phosphate + Uridine | cytosol | 3.1.3.5 | WP_091848428.1 | -
UMP kinase | ATP + UMP ⇌ ADP + UDP | cytosol | 2.7.4.4 | WP_091848371.1 or WP_091854146.1 | -
Cytosine deaminase | Cytosine + H+ + H2O → Ammonium + Uracil | cytosol | 3.5.4.1 | WP_091853820.1 or WP_091853944.1 | -
Cytidylate kinase (CMP) | ATP + CMP ⇌ ADP + CDP | cytosol | 2.7.4.25 | WP_091848371.1 | -
Nucleoside-diphosphate kinase (ATP:CDP) | ATP + CDP ⇌ ADP + CTP | cytosol | 2.7.4.6 | WP_091848273.1 or WP_091852365.1 | -
Nucleoside-triphosphatase (CTP) | CTP + H2O → CDP + H+ + Phosphate | cytosol | 3.6.1.5 | WP_091852457.1 | -
Ribonucleoside-diphosphate reductase (CDP) | CDP + Reduced thioredoxin → DCDP + H2O + Oxidized thioredoxin | cytosol | 1.17.4.1 | WP_091848307.1 or WP_091848782.1 or WP_091852848.1 or (WP_091850867.1 and WP_091850872.1) | -
Cytidylate kinase (dCMP) | ATP + DCMP ⇌ ADP + DCDP | cytosol | 2.7.4.25 | WP_091848371.1 | -
Nucleoside-diphosphate kinase (ATP:dCDP) | ATP + DCDP ⇌ ADP + DCTP | cytosol | 2.7.4.6 | WP_091848273.1 or WP_091852365.1 | -
DCTP deaminase | DCTP + H+ + H2O → DUTP + Ammonium | cytosol | 3.5.4.13 | WP_091848417.1 | -
DUTP diphosphatase | DUTP + H2O → DUMP + H+ + Diphosphate | cytosol | 3.6.1.23 | WP_091853204.1 | -
5'-nucleotidase (dUMP) | DUMP + H2O → Deoxyuridine + Phosphate | cytosol | 3.1.3.89 | WP_091848428.1 or WP_091851727.1 | -
Deoxyuridine kinase (ATP:Deoxyuridine) | ATP + Deoxyuridine → ADP + DUMP + H+ | cytosol | 2.7.1.21 | - | -
Thymidylate synthase | DUMP + 5,10-Methylenetetrahydrofolate → 7,8-Dihydrofolate + DTMP | cytosol | 2.1.1.45 | WP_091849439.1 or WP_091853342.1 | -
DTMP kinase | ATP + DTMP ⇌ ADP + DTDP | cytosol | 2.7.4.9 | WP_091848502.1 | -
Nucleoside-diphosphate kinase (ATP:dTDP) | ATP + DTDP ⇌ ADP + DTTP | cytosol | 2.7.4.6 | WP_091848273.1 or WP_091852365.1 | -
Nucleoside triphosphate pyrophosphorylase (dttp) | DTTP + H2O → DTMP + H+ + Diphosphate | cytosol | 3.6.1.19 | WP_091852380.1 | -
5'-nucleotidase (dTMP) | DTMP + H2O → Phosphate + Thymidine | cytosol | 3.1.3.89 | WP_091848428.1 or WP_091851727.1 | -
Nucleoside-diphosphate kinase (ATP:dUDP) | ATP + DUDP ⇌ ADP + DUTP | cytosol | 2.7.4.6 | WP_091848273.1 or WP_091852365.1 | -
Nucleoside triphosphate pyrophosphorylase (dctp) | DCTP + H2O → DCMP + H+ + Diphosphate | cytosol | 3.6.1.65 | WP_091852380.1 | -
5'-nucleotidase (dCMP) | DCMP + H2O → Deoxycytidine + Phosphate | cytosol | 3.1.3.89 | WP_091848428.1 or WP_091851727.1 | -
Nucleoside triphosphate pyrophosphorylase (ctp) | CTP + H2O → CMP + H+ + Diphosphate | cytosol | 3.6.1.8 | WP_091852380.1 | -
Diguanylate cyclase | 2 GTP → 2 Diphosphate + Cyclic diguanosine monophosphate | cytosol | - | WP_091848237.1 or WP_091848262.1 or WP_091848763.1 or WP_091848846.1 or WP_091848909.1 or WP_091849627.1 or WP_091849920.1 or WP_091852347.1 or WP_091852725.1 or WP_091853264.1 or WP_091853371.1 or WP_091853717.1 or WP_091853875.1 | -
GTP amine hydrolysis (spontaneous) | GTP + H+ + H2O → Ammonium + XTP | cytosol | - | none (spontaneous) | -
Nucleoside triphosphate pyrophosphorylase (xtp) | H2O + XTP → H+ + Diphosphate + Xanthosine 5'-phosphate | cytosol | 3.6.1.66 | WP_091852818.1 | -
5'-nucleotidase (XMP) | H2O + Xanthosine 5'-phosphate → Phosphate + Xanthosine | cytosol | 3.1.3.5 | WP_091848428.1 | -
Guanylate cyclase | GTP → 3',5'-Cyclic GMP + Diphosphate | cytosol | 4.6.1.2 | WP_091848295.1 | -
3',5'-cyclic-nucleotide phosphodiesterase | 3',5'-Cyclic GMP + H2O → GMP + H+ | cytosol | 3.1.4.35 | WP_091851246.1 or WP_091854035.1 | -
Linear diguanylate phosphodiesterase | H2O + 5-Phosphoguanylyl(3->5)guanosine → 2 GMP + H+ | cytosol | - | - | -
Nucleoside-diphosphate kinase (ATP:GDP) | ATP + GDP ⇌ ADP + GTP | cytosol | 2.7.4.6 | WP_091848273.1 or WP_091852365.1 | -
Nucleoside-diphosphate kinase (ATP:UDP) | ATP + UDP ⇌ ADP + UTP | cytosol | 2.7.4.6 | WP_091848273.1 or WP_091852365.1 | -
Nucleoside triphosphate pyrophosphorylase (utp) | H2O + UTP → H+ + Diphosphate + UMP | cytosol | 3.6.1.8 | WP_091852380.1 | -
Nicotinate-nucleotide adenylyltransferase | ATP + H+ + Nicotinate D-ribonucleotide ⇌ Deamino-NAD+ + Diphosphate | cytosol | 2.7.7.18 | WP_091853317.1 | -
5'-nucleotidase (CMP) | CMP + H2O → Cytidine + Phosphate | cytosol | 3.1.3.91 | WP_091848428.1 or WP_091852106.1 | -
5'-nucleotidase (AMP) | AMP + H2O → Adenosine + Phosphate | cytosol | 3.1.3.5 | WP_091848428.1 or WP_091852106.1 | -
Adenosine kinase | Adenosine + ATP → ADP + AMP + H+ | cytosol | 2.7.1.74 | WP_091852365.1 | -
Nucleoside-triphosphatase (GTP) | GTP + H2O → GDP + H+ + Phosphate | cytosol | 3.6.5.6 | WP_091852457.1 | -
Nucleoside triphosphate pyrophosphorylase (gtp) | GTP + H2O → GMP + H+ + Diphosphate | cytosol | 3.6.1.8 | WP_091852380.1 or WP_091853358.1 | -
Nucleoside triphosphate pyrophosphorylase (atp) | ATP + H2O → AMP + H+ + Diphosphate | cytosol | 3.6.1.8 | WP_091852380.1 | -
Ribonucleoside-diphosphate reductase (ADP) | ADP + Reduced thioredoxin → DADP + H2O + Oxidized thioredoxin | cytosol | 1.17.4.1 | WP_091848307.1 or WP_091848782.1 or WP_091852848.1 or (WP_091850867.1 and WP_091850872.1) | -
Deoxyadenylate kinase | ATP + DAMP ⇌ ADP + DADP | cytosol | 2.7.4.3 | WP_091851104.1 or WP_091852365.1 | -
Nucleoside-diphosphate kinase (ATP:dADP) | ATP + DADP ⇌ ADP + DATP | cytosol | 2.7.4.6 | WP_091848273.1 or WP_091852365.1 | -
DATP amine hydrolysis (spontaneous) | DATP + H+ + H2O → DITP + Ammonium | cytosol | - | none (spontaneous) | -
Nucleoside triphosphate pyrophosphorylase (ditp) | DITP + H2O → DIMP + H+ + Diphosphate | cytosol | 3.6.1.66 | WP_091852818.1 | -
5'-nucleotidase (dIMP) | DIMP + H2O → Deoxyinosine + Phosphate | cytosol | - | WP_091848428.1 or WP_091851727.1 | -
Nucleoside triphosphate pyrophosphorylase (datp) | DATP + H2O → DAMP + H+ + Diphosphate | cytosol | 3.6.1.19 | WP_091852380.1 | -
5'-nucleotidase (dAMP) | DAMP + H2O → Deoxyadenosine + Phosphate | cytosol | 3.1.3.89 | WP_091848428.1 or WP_091851727.1 | -
Ribonucleoside-diphosphate reductase (GDP) | GDP + Reduced thioredoxin → DGDP + H2O + Oxidized thioredoxin | cytosol | 1.17.4.1 | WP_091848307.1 or WP_091848782.1 or WP_091852848.1 or (WP_091850867.1 and WP_091850872.1) | -
Deoxyguanylate kinase (dGMP:ATP) | ATP + DGMP ⇌ ADP + DGDP | cytosol | 2.7.4.8 | WP_091850226.1 or WP_091852605.1 | -
Nucleoside-diphosphate kinase (ATP:dGDP) | ATP + DGDP ⇌ ADP + DGTP | cytosol | 2.7.4.6 | WP_091848273.1 or WP_091852365.1 | -
Nucleoside triphosphate pyrophosphorylase (dgtp) | DGTP + H2O → DGMP + H+ + Diphosphate | cytosol | 3.6.1.19 | WP_091852380.1 or WP_091853358.1 | -
5'-nucleotidase (dGMP) | DGMP + H2O → Deoxyguanosine + Phosphate | cytosol | 3.1.3.89 | WP_091848428.1 or WP_091851727.1 | -
Ribonucleoside-diphosphate reductase (UDP) | Reduced thioredoxin + UDP → DUDP + H2O + Oxidized thioredoxin | cytosol | 1.17.4.1 | WP_091848307.1 or WP_091848782.1 or WP_091852848.1 or (WP_091850867.1 and WP_091850872.1) | -

Subsystem: Nucleotide Salvage Pathway